Chorismate biosynthesis in Pyrococcus furiosus DSM 3638

Class: Metabolic intermediate biosynthesis. Proteins placed by automatic annotation (unreviewed entries).

Sub-pathway: chorismate from D-erythrose 4-phosphate and phosphoenolpyruvate
Step 7 of 7: chorismate synthase (EC 4.2.3.5). Genes: aroC (PF1700, Q8U099)
  5-O-(1-carboxyvinyl)-3-phosphoshikimate = chorismate + phosphate [RHEA:21020]
